Pathway: Riboflavin metabolism - Yersinia mollaretii
KEGG pathway ymo00740
Organism: Yersinia mollaretii (Prokaryotes > Bacteria > Enterobacteria > Yersinia)
Derived from the reference map by orthology, which does not show that the pathway is active here.
Class: Metabolism > Metabolism of cofactors and vitamins

Riboflavin biosynthesis, plants and bacteria, GTP => riboflavin/FMN/FAD (module M00125, complete in this genome)
(1) GTP => 2,5-Diamino-6-(5-phospho-D-ribosylamino)pyrimidin-4(3H)-one. GTP + 4 H2O <=> Formate + 2,5-Diamino-6-(5-phospho-D-ribosylamino)pyrimidin-4(3H)-one + 2 Orthophosphate (R00425, EC 3.5.4.25). Catalysed by GTP cyclohydrolase II: ribA (HRD69_15290).
(2) 2,5-Diamino-6-(5-phospho-D-ribosylamino)pyrimidin-4(3H)-one => 5-Amino-6-(5'-phosphoribosylamino)uracil. 2,5-Diamino-6-(5-phospho-D-ribosylamino)pyrimidin-4(3H)-one + H2O <=> 5-Amino-6-(5'-phosphoribosylamino)uracil + Ammonia (R03459, EC 3.5.4.26). Catalysed by diaminohydroxyphosphoribosylaminopyrimidine deaminase / 5-amino-6-(5-phosphoribosylamino)uracil reductase: ribD (HRD69_10510).
(3) 5-Amino-6-(5'-phosphoribosylamino)uracil => 5-Amino-6-(5'-phospho-D-ribitylamino)uracil. 5-Amino-6-(5'-phospho-D-ribitylamino)uracil + NADP+ <=> 5-Amino-6-(5'-phosphoribosylamino)uracil + NADPH + H+ (R03458, EC 1.1.1.193). Catalysed by diaminohydroxyphosphoribosylaminopyrimidine deaminase / 5-amino-6-(5-phosphoribosylamino)uracil reductase: ribD.
(4) 5-Amino-6-(5'-phospho-D-ribitylamino)uracil => 5-Amino-6-(1-D-ribitylamino)uracil. 5-Amino-6-(5'-phospho-D-ribitylamino)uracil + H2O <=> 5-Amino-6-(1-D-ribitylamino)uracil + Orthophosphate (R07280, EC 3.1.3.104). Catalysed by FMN hydrolase / 5-amino-6-(5-phospho-D-ribitylamino)uracil phosphatase: HRD69_17110; FMN hydrolase / 5-amino-6-(5-phospho-D-ribitylamino)uracil phosphatase: yigB (HRD69_04205).
(5) New starting compound: D-Ribulose 5-phosphate => L-3,4-Dihydroxybutan-2-one 4-phosphate. D-Ribulose 5-phosphate <=> L-3,4-Dihydroxybutan-2-one 4-phosphate + Formate (R07281, EC 4.1.99.12). Catalysed by 3,4-dihydroxy 2-butanone 4-phosphate synthase: ribB (HRD69_01915).
(6) 5-Amino-6-(1-D-ribitylamino)uracil + L-3,4-Dihydroxybutan-2-one 4-phosphate => 6,7-Dimethyl-8-(D-ribityl)lumazine. 5-Amino-6-(1-D-ribitylamino)uracil + L-3,4-Dihydroxybutan-2-one 4-phosphate <=> 6,7-Dimethyl-8-(D-ribityl)lumazine + 2 H2O + Orthophosphate (R04457, EC 2.5.1.78). Catalysed by 6,7-dimethyl-8-ribityllumazine synthase: ribE (HRD69_10515).
(7) 6,7-Dimethyl-8-(D-ribityl)lumazine => Riboflavin. 2 6,7-Dimethyl-8-(D-ribityl)lumazine <=> Riboflavin + 5-Amino-6-(1-D-ribitylamino)uracil (R00066, EC 2.5.1.9). Catalysed by riboflavin synthase: HRD69_16265.
(8) Riboflavin => FMN. ATP + Riboflavin <=> ADP + FMN (R00549, EC 2.7.1.26). Catalysed by riboflavin kinase / FMN adenylyltransferase: ribF (HRD69_08830).
(9) FMN => FAD. ATP + FMN <=> Diphosphate + FAD (R00161, EC 2.7.7.2). Catalysed by riboflavin kinase / FMN adenylyltransferase: ribF.

Further reactions
- FMN => Riboflavin. FMN + H2O <=> Riboflavin + Orthophosphate (R00548, EC 3.1.3.102, 3.1.3.2). Catalysed by 4-phytase / acid phosphatase: HRD69_13485; FMN hydrolase / 5-amino-6-(5-phospho-D-ribitylamino)uracil phosphatase: HRD69_17110; FMN hydrolase / 5-amino-6-(5-phospho-D-ribitylamino)uracil phosphatase: yigB.
- Riboflavin => Reduced riboflavin. Reduced riboflavin + NADP+ <=> Riboflavin + NADPH + H+ (R05707, EC 1.5.1.41). Catalysed by NAD(P)H-flavin reductase: fre (HRD69_03840).
- FMN => Reduced FMN. Reduced FMN + NAD+ <=> FMN + NADH + H+ (R05705, EC 1.5.1.41). Catalysed by NAD(P)H-flavin reductase: fre.
- Dimethylallyl phosphate + Reduced FMN => Prenylated FMNH2. Dimethylallyl phosphate + Reduced FMN <=> Prenylated FMNH2 + Orthophosphate (R11225, EC 2.5.1.129). Catalysed by flavin prenyltransferase: HRD69_12275.
- Riboflavin => Reduced riboflavin. Reduced riboflavin + NAD+ <=> Riboflavin + NADH + H+ (R09750, EC 1.5.1.41). Catalysed by NAD(P)H-flavin reductase: fre.
- Dimethylallyl diphosphate => Dimethylallyl phosphate. Dimethylallyl diphosphate + H2O <=> Dimethylallyl phosphate + Orthophosphate (R12896, EC 3.6.1.-). Catalysed by ADP-ribose diphosphatase: nudF (HRD69_01890); phosphatase NudJ: HRD69_17145.

Modules complete in this genome
- Riboflavin biosynthesis, plants and bacteria, GTP => riboflavin/FMN/FAD (M00125)
